LPS lipid A biosynthesis in Geodermatophilus pulveris

Class: Bacterial outer membrane biogenesis. Proteins placed by automatic annotation (unreviewed entries).

Member: glucosamine-1-phosphate N-acetyltransferase (EC 2.3.1.157); UDP-N-acetylglucosamine diphosphorylase (EC 2.7.7.23). Genes: glmU (SAMN06893096_107102, A0A239GWX6)
  alpha-D-glucosamine 1-phosphate + acetyl-CoA = N-acetyl-alpha-D-glucosamine 1-phosphate + CoA + H(+) [RHEA:13725]
  N-acetyl-alpha-D-glucosamine 1-phosphate + UTP + H(+) = UDP-N-acetyl-alpha-D-glucosamine + diphosphate [RHEA:13509]
